L-lysine biosynthesis via DAP pathway in Clavibacter sepedonicus

Class: Amino-acid biosynthesis. Proteins placed by automatic annotation (unreviewed entries).

Sub-pathway: (S)-tetrahydrodipicolinate from L-aspartate
Step 1 of 4: aspartate kinase (EC 2.7.2.4). Genes: CMS0160 (B0RIH0)
  L-aspartate + ATP = 4-phospho-L-aspartate + ADP [RHEA:23776]
Step 2 of 4: aspartate-semialdehyde dehydrogenase (EC 1.2.1.11). Genes: asd (CMS0161, B0RIH1)
  L-aspartate 4-semialdehyde + phosphate + NADP(+) = 4-phospho-L-aspartate + NADPH + H(+) [RHEA:24284]
Step 3 of 4: 4-hydroxy-tetrahydrodipicolinate synthase (EC 4.3.3.7). Genes: dapA (CMS1198, B0RGX9)
  L-aspartate 4-semialdehyde + pyruvate = (2S,4S)-4-hydroxy-2,3,4,5-tetrahydrodipicolinate + H2O + H(+) [RHEA:34171]

Sub-pathway: L-lysine from DL-2,6-diaminopimelate
Step 1 of 1: diaminopimelate decarboxylase (EC 4.1.1.20). Genes: lysA (CMS1476, B0RAP9)
  meso-2,6-diaminopimelate + H(+) = L-lysine + CO2 [RHEA:15101]

Sub-pathway: LL-2,6-diaminopimelate from (S)-tetrahydrodipicolinate (succinylase route)
Step 1 of 3: 2,3,4,5-tetrahydropyridine-2,6-dicarboxylate N-succinyltransferase (EC 2.3.1.117). Genes: dapD (CMS1916, B0RE56)
  (S)-2,3,4,5-tetrahydrodipicolinate + succinyl-CoA + H2O = (S)-2-succinylamino-6-oxoheptanedioate + CoA [RHEA:17325]
